# Coenzyme metabolism > NAD/NADP biosynthesis > NAD synthase

Organism: Fragaria vesca
Source: MapMan bin assignment (PLAZA 5.0)

Genes assigned to this bin (1):
- FvH4_5g11490

Identifier: 7.9.4
Parent bin: Coenzyme metabolism > NAD/NADP biosynthesis
